GNA11
Organism: Homo sapiens
Modification: phosphorylation
Evidence: text mining, prediction, high-throughput screens or automatic expansion of pathway diagrams; not curated as such by hand; the effect may be indirect
Protein name: Guanine nucleotide-binding protein subunit alpha-11

Proteins and sites reported downstream:
MAPK14: Thr180 [Reactome]; Tyr182 [Reactome]